Sphingolipid metabolism - Arthrobacter oryzae
KEGG pathway aod00600
Organism: Arthrobacter oryzae (Prokaryotes > Bacteria > Actinomycetota > Arthrobacter)
Genes are placed on KEGG's reference pathway by orthology. The organism may not use every step.
Class: Metabolism > Lipid metabolism

## Reactions
Digalactosylceramide => Galactosylceramide. Digalactosylceramide + H2O <=> Galactosylceramide + D-Galactose (R04019, EC 3.2.1.22). Catalysed by alpha-galactosidase: Q8Z05_03900.
Lactosylceramide => Glucosylceramide. Lactosylceramide + H2O <=> Glucosylceramide + D-Galactose (R03355, EC 3.2.1.23). Catalysed by beta-galactosidase: Q8Z05_06675.
alpha-D-Galactosyl-(1->4)-beta-D-galactosyl-(1->4)-beta-D-glucosyl-(1<->1)-ceramide => Lactosylceramide. alpha-D-Galactosyl-(1->4)-beta-D-galactosyl-(1->4)-beta-D-glucosyl-(1<->1)-ceramide + H2O <=> D-Galactose + Lactosylceramide (R03618, EC 3.2.1.22). Catalysed by alpha-galactosidase: Q8Z05_03900.
